superpathway of isoleucine and valine biosynthesis

Organism: Miscanthus sinensis
Source: MsinensisCyc enzyme list, placed on PMN pathways by enzyme name (computationally predicted pathway/genome database)

Identifier: ILE-VAL-PWY
Pathway class: Amino acid families
Sub-pathways: L-isoleucine biosynthesis I (from threonine); L-valine biosynthesis
Evidence in the reference record: computational

Reactions in order:
[L-valine biosynthesis]
1. H+ + 2 pyruvate => (S)-2-acetolactate + CO2 (EC 2.2.1.6; ACETOLACTSYN-RXN)
   enzyme: acetolactate synthase, encoded by Misin08G146800, Misin08G195100, Misin07G399400, MisinT442100, Misin10G062900, Misin07G360700
2. (S)-2-acetolactate + NADPH + H+ => (2R)-2,3-dihydroxy-3-methylbutanoate + NADP+ (EC 1.1.1.86; ACETOLACTREDUCTOISOM-RXN)
   enzyme: (2R)-2,3-dihydroxy-3-methylbutanoate:NADP+ oxidoreductase (isomerizing), encoded by Misin16G242200, Misin06G204700, Misin05G231900, Misin17G249700
3. (2R)-2,3-dihydroxy-3-methylbutanoate => 3-methyl-2-oxobutanoate + H2O (EC 4.2.1.9; DIHYDROXYISOVALDEHYDRAT-RXN)
   enzyme: 2,3-dihydroxy-isovalerate dehydratase, encoded by MisinT085700, Misin07G349000, Misin07G273200, Misin13G147100
4. L-glutamate + 3-methyl-2-oxobutanoate <=> L-valine + 2-oxoglutarate (EC 2.6.1.42; BRANCHED-CHAINAMINOTRANSFERVAL-RXN)
   no enzyme is linked to this step in the database
[L-isoleucine biosynthesis I (from threonine)]
5. L-threonine => (Z)-2-aminobutenoate + H2O (RXN-15122)
   enzyme: threonine deaminase, encoded by Misin02G094000, Misin05G226800, Misin02G093900, Misin01G106200, Misin11G129700
6. (Z)-2-aminobutenoate => 2-iminobutanoate (RXN-15121; spontaneous)
7. 2-iminobutanoate + H2O => 2-oxobutanoate + ammonium (EC 3.5.99.10; RXN-15123; spontaneous)
   follows step 5
8. H+ + pyruvate + 2-oxobutanoate => (S)-2-aceto-2-hydroxybutanoate + CO2 (EC 2.2.1.6; ACETOOHBUTSYN-RXN)
   no enzyme is linked to this step in the database
   follows step 5
9. H+ + (S)-2-aceto-2-hydroxybutanoate + NADPH => (R)-2,3-dihydroxy-3-methylpentanoate + NADP+ (EC 1.1.1.86; ACETOOHBUTREDUCTOISOM-RXN)
   no enzyme is linked to this step in the database
10. (R)-2,3-dihydroxy-3-methylpentanoate => (3S)-3-methyl-2-oxopentanoate + H2O (EC 4.2.1.9; DIHYDROXYMETVALDEHYDRAT-RXN)
   no enzyme is linked to this step in the database
11. L-glutamate + (3S)-3-methyl-2-oxopentanoate => L-isoleucine + 2-oxoglutarate (EC 2.6.1.42; BRANCHED-CHAINAMINOTRANSFERILEU-RXN)
   no enzyme is linked to this step in the database

Genes (19): Misin08G146800, Misin08G195100, Misin07G399400, MisinT442100, Misin10G062900, Misin07G360700, Misin16G242200, Misin06G204700, Misin05G231900, Misin17G249700, MisinT085700, Misin07G349000, Misin07G273200, Misin13G147100, Misin02G094000, Misin05G226800, Misin02G093900, Misin01G106200, Misin11G129700
